Organism: Cenchrus purpureus
Source: MapMan bin assignment (PLAZA 5.0)

Genes assigned to this bin (6):
GWHGAORA062534, GWHGAORA021977, GWHGAORA017188, GWHGAORA053431, GWHGAORA021979, GWHGAORA021953

MapMan bin: Coenzyme metabolism > molybdenum cofactor biosynthesis > molybdopterin biosynthesis > sulphurylase (CNX5)
Identifier: 7.1.2.1
Parent bin: Coenzyme metabolism > molybdenum cofactor biosynthesis > molybdopterin biosynthesis
